# Carbohydrate metabolism > oligosaccharide metabolism > galactinol-sucrose galactosyltransferase

Organism: Spirodela polyrhiza
Source: MapMan bin assignment (MapMan store resource 545)

Genes assigned to this bin (2):
- spipo13g0000100
- spipo5g0020100

Identifier: 3.4.2
Parent bin: Carbohydrate metabolism > oligosaccharide metabolism
